Development of root hair

Organism: Capsella rubella
Source: Plant Reactome R-CRU-9639861; GO: root hair cell development (GO:0080147)

Inferred computationally, by protein orthology, from the curated rice pathway; names of forms and residue numbers follow that pathway's proteins.

Parent pathway: Root structure development

Steps (the source gives no order):

Step 1. Expression of XXT1
Outputs: Homologues of XXT1
Takes place in: cell wall
Where:
  Homologues of XXT1 = any of Carubv10020269m, Carubv10009116m, Carubv10000835m

Step 2. Expression of CSLD1
Outputs: Homologues of CSLD3 - cellulose synthase-like protein D3 (LOC_OS08G25710.1)
Takes place in: plasma membrane
Where:
  Homologues of CSLD3 - cellulose synthase-like protein D3 (LOC_OS08G25710.1) = any of Carubv10000078m, Carubv10000079m, Carubv10012847m

Step 3. Expression of FH1
Outputs: Homologues of FH1
Takes place in: plasma membrane
Where:
  Homologues of FH1 = any of Carubv10022068m, Carubv10012637m

Step 4. Expression of AUX1
Outputs: Homologues of AUX1
Takes place in: plasma membrane
Where:
  Homologues of AUX1 = any of Carubv10000830m, Carubv10023103m, Carubv10023201m

Step 5. Expression of NOX3
Outputs: Homologues of NOX3
Takes place in: plasma membrane
Where:
  Homologues of NOX3 = any of Carubv10028111m, Carubv10019407m

Step 6. Expression of ABIL2
Outputs: Homologues of PP2C-like
Takes place in: cytosol
Where:
  Homologues of PP2C-like = any of Carubv10009389m, Carubv10026433m, Carubv10004852m, Carubv10020493m, Carubv10020401m

Step 7. Expression of SAPK10
Outputs: Homologues of SnRK2-like
Takes place in: cytosol
Where:
  Homologues of SnRK2-like = any of Carubv10017507m, Carubv10005110m

Members (20): Carubv10000078m, Carubv10000079m, Carubv10000830m, Carubv10000835m, Carubv10004852m, Carubv10005110m, Carubv10009116m, Carubv10009389m, Carubv10012637m, Carubv10012847m, Carubv10017507m, Carubv10019407m, Carubv10020269m, Carubv10020401m, Carubv10020493m, Carubv10022068m, Carubv10023103m, Carubv10023201m, Carubv10026433m, Carubv10028111m